Isopentenyl diphosphate biosynthesis via DXP pathway in Streptomyces mimosae

Class: Isoprenoid biosynthesis. Proteins placed by automatic annotation (unreviewed entries).

Sub-pathway: isopentenyl diphosphate from 1-deoxy-D-xylulose 5-phosphate
Step 1 of 6: 1-deoxy-D-xylulose-5-phosphate reductoisomerase (EC 1.1.1.267). Genes: dxr (FH607_024960, A0A5N5ZYR0)
  2-C-methyl-D-erythritol 4-phosphate + NADP(+) = 1-deoxy-D-xylulose 5-phosphate + NADPH + H(+) [RHEA:13717]
Step 2 of 6: 2-C-methyl-D-erythritol 4-phosphate cytidylyltransferase (EC 2.7.7.60). Genes: ispD (FH607_008980, A0A5N6AGU1), ispD (FH607_003165, A0A5N6AP11)
  2-C-methyl-D-erythritol 4-phosphate + CTP + H(+) = 4-CDP-2-C-methyl-D-erythritol + diphosphate [RHEA:13429]
Step 3 of 6: 4-(cytidine 5'-diphospho)-2-C-methyl-D-erythritol kinase (EC 2.7.1.148). Genes: ispE (FH607_016995, A0A5N6A9Z2)
  4-CDP-2-C-methyl-D-erythritol + ATP = 4-CDP-2-C-methyl-D-erythritol 2-phosphate + ADP + H(+) [RHEA:18437]
Step 4 of 6: 2-C-methyl-D-erythritol 2,4-cyclodiphosphate synthase (EC 4.6.1.12). Genes: ispF (FH607_008985, A0A5N6AGR6)
  4-CDP-2-C-methyl-D-erythritol 2-phosphate = 2-C-methyl-D-erythritol 2,4-cyclic diphosphate + CMP [RHEA:23864]
Step 5 of 6: (E)-4-hydroxy-3-methylbut-2-enyl-diphosphate synthase (flavodoxin) (EC 1.17.7.3). Genes: ispG (FH607_024970, A0A5N6A0V8)
  (2E)-4-hydroxy-3-methylbut-2-enyl diphosphate + oxidized [flavodoxin] + H2O + 2 H(+) = 2-C-methyl-D-erythritol 2,4-cyclic diphosphate + reduced [flavodoxin] [RHEA:43604]
Step 6 of 6: 4-hydroxy-3-methylbut-2-enyl diphosphate reductase (EC 1.17.7.4). Genes: ispH (FH607_013680, A0A5N6A8M4)
  isopentenyl diphosphate + 2 oxidized [2Fe-2S]-[ferredoxin] + H2O = (2E)-4-hydroxy-3-methylbut-2-enyl diphosphate + 2 reduced [2Fe-2S]-[ferredoxin] + 2 H(+) [RHEA:24488]
  dimethylallyl diphosphate + 2 oxidized [2Fe-2S]-[ferredoxin] + H2O = (2E)-4-hydroxy-3-methylbut-2-enyl diphosphate + 2 reduced [2Fe-2S]-[ferredoxin] + 2 H(+) [RHEA:24825]
